UDP-alpha-D-xylose biosynthesis in Sulfuricurvum kujiense DSM 16994

Class: Nucleotide-sugar biosynthesis. Proteins placed by automatic annotation (unreviewed entries).

Other members. Genes: Sulku_2126 (E4U389)
